MapMan bin: Protein biosynthesis > ribosome biogenesis > large ribosomal subunit (LSU) > LSU processome > pre-60S ribosomal subunit nuclear assembly > regulatory GTPase (NOG1)
Species: Setaria italica
Database: MapMan bin assignment (PLAZA 5.0)
Identifier: 17.1.2.2.1.14
Parent bin: Protein biosynthesis > ribosome biogenesis > large ribosomal subunit (LSU) > LSU processome > pre-60S ribosomal subunit nuclear assembly

Genes assigned to this bin (2):
- Seita.4G040700
- Seita.5G257100
